AGORA2 Prevotella veroralis F0319: Tyrosine metabolism
Organism: Prevotella veroralis F0319
4 reactions and 15 genes.
Reactions are grouped by the subsystem they have in other AGORA2 strains.

1. 2-hydroxyhepta-2,4-diene-1,7-dioate isomerase (HHDDI), EC 4.1.1.68
   2-Hydroxyhepta-2-4-dienedioate <=> 2-Oxohept-3-ene-1,7-dioate  (cytoplasm)
   Genes: WP_004382909.1

2. 3-Maleylpyruvate cis-trans-isomerase (MPTI)
   Maleylpyruvate <=> 3-Fumarylpyruvate  (cytoplasm)
   Genes: WP_004383710.1 or WP_004382551.1 or WP_004383011.1 or WP_004383012.1 or WP_004382725.1 or WP_004382322.1 or WP_004382277.1 or WP_004382321.1

3. ATP:[protein]-L-tyrosine O-phosphotransferase (receptor-type) (PTPT)
   ATP + H+ + Protein tyrosine <=> Protein Tyrosine Phosphate + ADP  (cytoplasm)
   Genes: WP_004384007.1 or WP_004383073.1 or WP_004381772.1

4. Tyrosine Transaminase (TYRTA), EC 2.6.1.1, 2.6.1.5, 2.6.1.57, 2.6.1.9
   2-Oxoglutarate + L-tyrosine <=> 3-(4-hydroxyphenyl)pyruvate + L-glutamate  (cytoplasm)
   Genes: 649761.3.1290_21.peg or 649761.3.1686_21.peg or 649761.3.2179_21.peg